One subsystem of 272917.10 (emmamglass/ProbioticsAndWomensHealth), a genome-scale metabolic model of Planococcus chinensis: 17 reactions and 46 genes.
The model file names no subsystems; reactions are grouped by the subsystem or pathway that their identifiers have in BiGG, VMH, KEGG or MetaCyc, so a group may be only a fragment of its pathway.
Identifiers like alf:CFBP5473_01415 are KEGG genes, often of other species, which seem to stand in for this genome's matching genes.

reaction | equation | compartment | EC | gene rule | PMID
N-Benzoylglycine amidohydrolase | Hippurate + H2O <=> Glycine + Benzoate | cytosol | 3.5.1.32 | alf:CFBP5473_01415 or nen:NCHU2750_35540 or ccup:BKK81_02780 or smer:DU99_02950 or adk:Alide2_0164 or ngg:RG540_CH38170 or atf:Ach5_26160 or alf:CFBP5473_19320 or ngg:RG540_PA11880 or pke:DLD99_12650 | -
3-oxo-5,6-dehydrosuberyl-CoA thiolase | (5Z)-7-carboxy-3-oxohept-5-enoyl-CoA + CoA <=> 5-Carboxy-2-pentenoyl-CoA + Acetyl-CoA | cytosol | 2.3.1.16 | tum:CBW65_09670 or nfa:NFA_41970 or pmar:B0X71_01785 or pgq:FK545_13415 | -
Succinyl-CoA:acetyl-CoA C-acyltransferase | Acetyl-CoA + Succinyl-CoA <=> 3-Oxoadipyl-CoA + CoA | cytosol | 2.3.1.-, 2.3.1.16, 2.3.1.174 | pln:Plano_0365 or pana:BBH88_15420 | -
3-Hydroxyadipyl-Coa Dehydrogenase | NAD + (3S)-3-Hydroxyadipyl-CoA <=> 3-Oxoadipyl-CoA + NADH + H+ | cytosol | 1.1.1.157, 1.1.1.35 | pmar:B0X71_01750 or play:DNR44_007550 or play:DNR44_016460 or pgq:FK545_01770 | -
2,3-Dehydroadipyl-Coa Hydratase | (3S)-3-Hydroxyadipyl-CoA <=> H2O + 5-Carboxy-2-pentenoyl-CoA | cytosol | 4.2.1.17 | dex:HWD60_13890 | -
2-(1,2-Epoxy-1,2-Dihydrophenyl)Acetyl-Coa Isomerase | 2-Oxepin-2(3H)-ylideneacetyl-CoA => 2-(1,2-Epoxy-1,2-dihydrophenyl)acetyl-CoA | cytosol | 5.3.3.18 | tum:CBW65_09670 or nfa:NFA_41970 or pmar:B0X71_01785 or pgq:FK545_13415 | -
2-oxopent-4-enoate hydratase | Oxopent-4-enoate + H2O <=> 4-Hydroxy-2-oxovalerate | cytosol | 4.2.1.80 | pmar:B0X71_13685 | -
2-phenylacetamide amidohydrolase | 2-Phenylacetamide + H2O + H+ <=> PACT + NH3 | cytosol | 3.5.1.4 | pgq:FK545_04840 or pgq:FK545_11985 or lagg:B0E33_10030 or pjd:Pjdr2_0528 or pgq:FK545_02520 or paea:R70723_07540 or ppla:BBI15_00440 or fbt:D770_25305 or vei:Veis_0353 | -
Phenylacetate-Coa Ligase | ATP + CoA + PACT => PPi + AMP + 2 H+ + Phenylacetyl-CoA | cytosol | 6.2.1.30 | dwd:DSCW_47150 or dov:DSCO28_35770 or dba:Dbac_1405 or pmar:B0X71_14750 | -
R09840 | Phenylacetyl-CoA + H2O => 2-phenylacetate + CoA + H+ | cytosol | 3.1.2.- | kpul:GXN76_12530 or dpg:DESPIGER_1131 | -
phenylacetyl-CoA:quinone oxidoreductase | 2 Chinone + H2O + Phenylacetyl-CoA <=> Phenylglyoxylyl-CoA + 2 Quinol | cytosol | 1.17.5.1 | azi:AzCIB_2846 | -
phenylglyoxylyl-CoA hydrolase | H2O + Phenylglyoxylyl-CoA => CoA + H+ + Benzoylformate | cytosol | 3.1.2.25 | azi:AzCIB_2846 | -
Phenylglyoxylate:Nad+ Oxidoreductase (Coa Benzoylating) | Benzoylformate + NAD + CoA <=> Benzoyl-CoA + NADH + CO2 | cytosol | 1.2.1.58 | magn:WV31_20650 | -
Caffeoyl-CoA O-methyltransferase | Caffeoyl-CoA + S-Adenosyl-L-methionine <=> Feruloyl-CoA + S-Adenosyl-homocysteine + H+ | cytosol | 2.1.1.104 | rca:Rcas_1933 or bce:BC4378 | -
Phenylethylalcohol:NAD+ oxidoreductase | alpha-Tolualdehyde + NADH + H+ <=> 2-phenylethanol + NAD | cytosol | 1.1.1.1, 1.1.1.90 | play:DNR44_004900 | -
D-Phenylalanine:2-oxoglutarate aminotransferase | D-Phenylalanine + 2-Oxoglutarate <=> Phenylpyruvate + D-Glutamate | cytosol | 2.6.1.21 | prt:AUC31_03770 | -
Phenylalanine Transaminase | L-Glutamate + Phenylpyruvate <=> 2-Oxoglutarate + L-Phenylalanine | cytosol | 2.6.1.1, 2.6.1.5, 2.6.1.57 | pku:AUO94_06905 or pgq:FK545_08650 or mdv:C5Q96_00430 | -

Subsystem: Phenylalanine metabolism